Pathway: Nicotinate and nicotinamide metabolism - Niabella insulamsoli
KEGG pathway nij00760
Organism: Niabella insulamsoli (Prokaryotes > Bacteria > Bacteroidota > Niabella)
Derived from the reference map by orthology, which does not show that the pathway is active here.
Only part of this genome's gene assignments is listed here.
Class: Metabolism > Metabolism of cofactors and vitamins

[NAD biosynthesis, aspartate => quinolinate => NAD (module M00115, partly present)]
1. L-Aspartate => Iminoaspartate. Reaction R00481 or R07410 or R07407.
2. Iminoaspartate => Quinolinate. Quinolinate + 2 H2O + Orthophosphate <=> Iminoaspartate + Glycerone phosphate (R04292, EC 2.5.1.72). Catalysed by quinolinate synthase: nadA (ABDK00_018610).
3. Quinolinate => Nicotinate D-ribonucleotide. Nicotinate D-ribonucleotide + Diphosphate + CO2 <=> Quinolinate + 5-Phospho-alpha-D-ribose 1-diphosphate (R03348, EC 2.4.2.19). Catalysed by nicotinate-nucleotide pyrophosphorylase (carboxylating): nadC (ABDK00_003035).
4. Nicotinate D-ribonucleotide <=> Deamino-NAD+. ATP + Nicotinate D-ribonucleotide <=> Diphosphate + Deamino-NAD+ (R03005, EC 2.7.7.18). Catalysed by nicotinate-nucleotide adenylyltransferase: nadD (ABDK00_018575).
5. Deamino-NAD+ => NAD+. Reaction R00189 or R00257.

[Further reactions]
  Nicotinate D-ribonucleotide => Nicotinate D-ribonucleoside. Nicotinate D-ribonucleotide + H2O <=> Nicotinate D-ribonucleoside + Orthophosphate (R03346, EC 3.1.3.5). Catalysed by 5'/3'-nucleotidase: surE (ABDK00_002975).
  Nicotinamide D-ribonucleotide <=> NAD+. ATP + Nicotinamide D-ribonucleotide <=> Diphosphate + NAD+ (R00137, EC 2.7.7.18). Catalysed by nicotinate-nucleotide adenylyltransferase: nadD.
  NAD+ => NADP+. ATP + NAD+ <=> ADP + NADP+ (R00104, EC 2.7.1.23). Catalysed by NAD+ kinase: ABDK00_018080.
  Nicotinamide D-ribonucleotide => Nicotinamide-beta-riboside. Nicotinamide D-ribonucleotide + H2O <=> Nicotinamide-beta-riboside + Orthophosphate (R02323, EC 3.1.3.5). Catalysed by 5'/3'-nucleotidase: surE.
